Organism: Mus musculus (translated from human by orthology)

Regulation collected from pathway and interaction resources:
1. Ppara (Peroxisome proliferator-activated receptor alpha) induces transcription of [this gene product] [ExTRI, NTNU.Curated; PMID 15232616]
2. Tp53 (Cellular tumor antigen p53) represses transcription of [this gene product] [TFactS; PMID 12734185]
3. Binding partners, no direction known: Ptn [HPRD, SPIKE; PMID 16169070, 16713569]

Target: Gpd1
Identifier: P13707
Protein name: Glycerol-3-phosphate dehydrogenase [NAD(+)], cytoplasmic